One subsystem of EMBL GEMs Croceibacter atlanticus HTCC2559, a genome-scale metabolic model of Croceibacter atlanticus HTCC2559: 3 reactions.
The model file names no subsystems; reactions are grouped by the subsystem or pathway that their identifiers have in BiGG, VMH, KEGG or MetaCyc, so a group may be only a fragment of its pathway.

reaction | equation | compartment | EC | gene rule | PMID
PAPSSH | H2O + 3'-Phosphoadenylyl sulfate -> 2 H+ + Adenosine 3',5'-bisphosphate + Sulfate | cytosol | 3.6.2.2 | - | -
Sulfite reductase (menaquinol) periplasmic | 3 Menaquinol 8 [cytosol] + 2 H+ [periplasm] + Sulfite [periplasm] -> 3 Menaquinone 8 [cytosol] + 3 H2O [periplasm] + Hydrogen sulfide [periplasm] | several | - | - | -
Sulfite reductase (NADPH2) | 5 H+ + 3 NADPH + Sulfite -> 3 H2O + Hydrogen sulfide + 3 NADP+ | cytosol | 1.8.1.2 | - | -

Subsystem: Sulfur metabolism